A KEGG organism pathway
Organism: Companilactobacillus farciminis (Prokaryotes > Bacteria > Bacilli > Companilactobacillus)
Derived from the reference map by orthology, which does not show that the pathway is active here.

## Reaction sequence 1
(1) Acetyl-CoA <=> Acetyl phosphate. Acetyl-CoA + Orthophosphate <=> CoA + Acetyl phosphate (R00230, EC 2.3.1.8). Catalysed by phosphate acetyltransferase: LF20184_09090.
(2) Acetyl phosphate <=> Acetate. ATP + Acetate <=> ADP + Acetyl phosphate (R00315, EC 2.7.2.1). Catalysed by acetate kinase: LF20184_00100, LF20184_00175, LF20184_08975, LF20184_12375.

## Further reactions
Acetyl-CoA => Malonyl-CoA. ATP + Acetyl-CoA + HCO3- <=> ADP + Orthophosphate + Malonyl-CoA (R00742, EC 6.4.1.2). Catalysed by acetyl-CoA carboxylase, biotin carboxylase subunit: LF20184_10080; acetyl-CoA carboxylase biotin carboxyl carrier protein: LF20184_10085.
Fumarate <=> (S)-Malate. (S)-Malate <=> Fumarate + H2O (R01082, EC 4.2.1.2). Catalysed by fumarate hydratase, class II: LF20184_10035.
Acetoacetyl-CoA => Acetyl-CoA. 2 Acetyl-CoA <=> CoA + Acetoacetyl-CoA (R00238, EC 2.3.1.9). Catalysed by acetyl-CoA C-acetyltransferase: LF20184_03140.
Pyruvate => Phosphoenolpyruvate. ATP + Pyruvate + H2O <=> AMP + Phosphoenolpyruvate + Orthophosphate (R00199, EC 2.7.9.2). Catalysed by pyruvate, water dikinase: LF20184_06730.
Formate + Tetrahydrofolate => 10-Formyltetrahydrofolate. Tetrahydrofolate + Formate + ATP <=> ADP + Orthophosphate + 10-Formyltetrahydrofolate (R00943, EC 6.3.4.3). Catalysed by formate--tetrahydrofolate ligase: LF20184_06675.
10-Formyltetrahydrofolate => 5,10-Methenyltetrahydrofolate. 5,10-Methenyltetrahydrofolate + H2O <=> 10-Formyltetrahydrofolate + H+ (R01655, EC 3.5.4.9). Catalysed by methylenetetrahydrofolate dehydrogenase (NADP+) / methenyltetrahydrofolate cyclohydrolase: LF20184_05280.
5,10-Methenyltetrahydrofolate => 5,10-Methylenetetrahydrofolate. 5,10-Methylenetetrahydrofolate + NADP+ <=> 5,10-Methenyltetrahydrofolate + NADPH (R01220, EC 1.5.1.5). Catalysed by methylenetetrahydrofolate dehydrogenase (NADP+) / methenyltetrahydrofolate cyclohydrolase: LF20184_05280.
5,10-Methylenetetrahydrofolate => 5-Methyltetrahydrofolate. 5-Methyltetrahydrofolate + NAD+ <=> 5,10-Methylenetetrahydrofolate + NADH + H+ (R07168, EC 1.5.1.54). Catalysed by methylenetetrahydrofolate reductase (NADH): LF20184_02330.

The pathway described above: Carbon fixation pathways in prokaryotes - Companilactobacillus farciminis
KEGG pathway lfm00720
Class: Metabolism > Energy metabolism

## Modules complete in this genome
Phosphate acetyltransferase-acetate kinase pathway, acetyl-CoA => acetate (M00579)
